# RNA polymerase - Flavobacterium capsici
KEGG pathway fcj03020
Organism: Flavobacterium capsici (Prokaryotes > Bacteria > Bacteroidota > Flavobacterium)
Derived from the reference map by orthology, which does not show that the pathway is active here.
Only part of this genome's gene assignments is listed here.
Class: Genetic Information Processing > Transcription

Genes:
* RN605_12835: DNA-directed RNA polymerase subunit alpha [K03040; EC 2.7.7.6]
* rpoB (RN605_06985): (GenBank) DNA-directed RNA polymerase subunit beta [K03043; EC 2.7.7.6]
* rpoC (RN605_06980): (GenBank) DNA-directed RNA polymerase subunit beta' [K03046; EC 2.7.7.6]
